Organism: Methylophaga lonarensis MPL. Proteins placed by automatic annotation (unreviewed entries).

Member: S-methyl-5'-thioinosine phosphorylase (EC 2.4.2.44). Genes: MPL1_07134 (M7PGQ1)
  S-methyl-5'-thioinosine + phosphate = 5-(methylsulfanyl)-alpha-D-ribose 1-phosphate + hypoxanthine [RHEA:30643]

Pathway: purine nucleoside salvage (purine metabolism) in Methylophaga lonarensis MPL.
